Peptidoglycan biosynthesis in Pandoraea eparura

Class: Cell wall biogenesis. Proteins placed by automatic annotation (unreviewed entries).

Member: D-alanine--D-alanine ligase (EC 6.3.2.4). Genes: ddl (PEP31012_00779, A0A5E4SJ87)
  2 D-alanine + ATP = D-alanyl-D-alanine + ADP + phosphate + H(+) [RHEA:11224]
Member: UDP-N-acetylmuramate dehydrogenase (EC 1.3.1.98). Genes: murB (PEP31012_00336, A0A5E4RSF9)
  UDP-N-acetyl-alpha-D-muramate + NADP(+) = UDP-N-acetyl-3-O-(1-carboxyvinyl)-alpha-D-glucosamine + NADPH + H(+) [RHEA:12248]
Member: glutamate racemase (EC 5.1.1.3). Genes: yrpC (PEP31012_00892, A0A5E4SRK2)
  L-glutamate = D-glutamate [RHEA:12813]
Member: UDP-N-acetylmuramoyl-L-alanine--D-glutamate ligase (EC 6.3.2.9). Genes: murD (PEP31012_00783, A0A5E4SJI6)
  UDP-N-acetyl-alpha-D-muramoyl-L-alanine + D-glutamate + ATP = UDP-N-acetyl-alpha-D-muramoyl-L-alanyl-D-glutamate + ADP + phosphate + H(+) [RHEA:16429]
Member: UDP-N-acetylglucosamine 1-carboxyvinyltransferase (EC 2.5.1.7). Genes: murA (PEP31012_03248, A0A5E4WFF2)
  phosphoenolpyruvate + UDP-N-acetyl-alpha-D-glucosamine = UDP-N-acetyl-3-O-(1-carboxyvinyl)-alpha-D-glucosamine + phosphate [RHEA:18681]
Member: UDP-N-acetylmuramate--L-alanine ligase (EC 6.3.2.8). Genes: murC (PEP31012_00780, A0A5E4SF77)
  UDP-N-acetyl-alpha-D-muramate + L-alanine + ATP = UDP-N-acetyl-alpha-D-muramoyl-L-alanine + ADP + phosphate + H(+) [RHEA:23372]
Member: UDP-N-acetylmuramoyl-L-alanyl-D-glutamate--2,6-diaminopimelate ligase (EC 6.3.2.13). Genes: murE (PEP31012_00786, A0A5E4SEX2)
  UDP-N-acetyl-alpha-D-muramoyl-L-alanyl-D-glutamate + meso-2,6-diaminopimelate + ATP = UDP-N-acetyl-alpha-D-muramoyl-L-alanyl-gamma-D-glutamyl-meso-2,6-diaminopimelate + ADP + phosphate + H(+) [RHEA:23676]
Member: peptidoglycan glycosyltransferase (EC 2.4.99.28). Genes: mtgA (PEP31012_00728, A0A5E4SCI9), ftsW (PEP31012_00782, A0A5E4SFD1), PEP31012_01088 (A0A5E4T4C0), mrdB (PEP31012_01515, A0A5E4TPN4), mrcA_2 (PEP31012_01911, A0A5E4UBL4), PEP31012_03217 (A0A5E4WEV9), pbpC (PEP31012_04595, A0A5E4YJB3)
  [GlcNAc-(1->4)-Mur2Ac(oyl-L-Ala-gamma-D-Glu-L-Lys-D-Ala-D-Ala)](n)-di-trans,octa-cis-undecaprenyl diphosphate + beta-D-GlcNAc-(1->4)-Mur2Ac(oyl-L-Ala-gamma-D-Glu-L-Lys-D-Ala-D-Ala)-di-trans,octa-cis-undecaprenyl diphosphate = [GlcNAc-(1->4)-Mur2Ac(oyl-L-Ala-gamma-D-Glu-L-Lys-D-Ala-D-Ala)](n+1)-di-trans,octa-cis-undecaprenyl diphosphate + di-trans,octa-cis-undecaprenyl diphosphate + H(+) [RHEA:23708]
Member: UDP-N-acetylmuramoyl-tripeptide--D-alanyl-D-alanine ligase (EC 6.3.2.10). Genes: murF (PEP31012_00785, A0A5E4SEV3)
  D-alanyl-D-alanine + UDP-N-acetyl-alpha-D-muramoyl-L-alanyl-gamma-D-glutamyl-meso-2,6-diaminopimelate + ATP = UDP-N-acetyl-alpha-D-muramoyl-L-alanyl-gamma-D-glutamyl-meso-2,6-diaminopimeloyl-D-alanyl-D-alanine + ADP + phosphate + H(+) [RHEA:28374]
Member: phospho-N-acetylmuramoyl-pentapeptide-transferase (EC 2.7.8.13). Genes: mraY (PEP31012_00784, A0A5E4SFH2)
  UDP-N-acetyl-alpha-D-muramoyl-L-alanyl-gamma-D-glutamyl-meso-2,6-diaminopimeloyl-D-alanyl-D-alanine + di-trans,octa-cis-undecaprenyl phosphate = di-trans,octa-cis-undecaprenyl diphospho-N-acetyl-alpha-D-muramoyl-L-alanyl-D-glutamyl-meso-2,6-diaminopimeloyl-D-alanyl-D-alanine + UMP [RHEA:28386]
Member: undecaprenyldiphospho-muramoylpentapeptide beta-N-acetylglucosaminyltransferase (EC 2.4.1.227). Genes: murG (PEP31012_00781, A0A5E4SK33)
  di-trans,octa-cis-undecaprenyl diphospho-N-acetyl-alpha-D-muramoyl-L-alanyl-D-glutamyl-meso-2,6-diaminopimeloyl-D-alanyl-D-alanine + UDP-N-acetyl-alpha-D-glucosamine = di-trans,octa-cis-undecaprenyl diphospho-[N-acetyl-alpha-D-glucosaminyl-(1->4)]-N-acetyl-alpha-D-muramoyl-L-alanyl-D-glutamyl-meso-2,6-diaminopimeloyl-D-alanyl-D-alanine + UDP + H(+) [RHEA:31227]
Other members. Genes: murJ (PEP31012_00330, A0A5E4RUB1), ftsI (PEP31012_00787, A0A5E4SEZ6), dacC_1 (PEP31012_01275, A0A5E4TB13), mrdA (PEP31012_01514, A0A5E4TR15), ftsI (PEP31012_04430, A0A5E4YBG3)
